L-proline biosynthesis in Raphidocelis subcapitata

Class: Amino-acid biosynthesis. Proteins placed by automatic annotation (unreviewed entries).

Sub-pathway: L-glutamate 5-semialdehyde from L-glutamate
Step 2 of 2: glutamate-5-semialdehyde dehydrogenase (EC 1.2.1.41). Genes: Rsub_05111 (A0A2V0P1E1)
  L-glutamate 5-semialdehyde + phosphate + NADP(+) = L-glutamyl 5-phosphate + NADPH + H(+) [RHEA:19541]

Sub-pathway: L-glutamate 5-semialdehyde from L-ornithine
Step 1 of 1: ornithine aminotransferase (EC 2.6.1.13). Genes: Rsub_00520 (A0A2V0NL70), Rsub_06175 (A0A2V0P227)
  a 2-oxocarboxylate + L-ornithine = L-glutamate 5-semialdehyde + an L-alpha-amino acid [RHEA:13877]

Sub-pathway: L-proline from L-glutamate 5-semialdehyde
Step 1 of 1: pyrroline-5-carboxylate reductase (EC 1.5.1.2). Genes: Rsub_07879 (A0A2V0P5P1)
  L-proline + NAD(+) = (S)-1-pyrroline-5-carboxylate + NADH + 2 H(+) [RHEA:14105]
  L-proline + NADP(+) = (S)-1-pyrroline-5-carboxylate + NADPH + 2 H(+) [RHEA:14109]
